L-homocysteine biosynthesis in Massilia litorea

Class: Amino-acid biosynthesis. Proteins placed by automatic annotation (unreviewed entries).

Sub-pathway: L-homocysteine from S-adenosyl-L-homocysteine
Step 1 of 1: adenosylhomocysteinase (EC 3.13.2.1). Genes: ahcY (LPB04_07145, A0A7L9U876)
  S-adenosyl-L-homocysteine + H2O = L-homocysteine + adenosine [RHEA:21708]
